A KEGG organism pathway
Organism: Aerococcus sp. Group 1 (Prokaryotes > Bacteria > Bacilli > Aerococcus)
The steps and any description are KEGG's general ones. This genome's genes are matched to them by orthology.
Only part of this genome's gene assignments is listed here.

Genes:
- folA (HMPREF9243_1113): dihydrofolate reductase [K00287; EC 1.5.1.3]
- thyA (HMPREF9243_1114): thymidylate synthase [K00560; EC 2.1.1.45]
- glyA (HMPREF9243_1263): glycine hydroxymethyltransferase [K00600; EC 2.1.2.1]
- HMPREF9243_1056: 5-formyltetrahydrofolate cyclo-ligase [K01934; EC 6.3.3.2]

The pathway described above: Folate transport and metabolism - Aerococcus sp. Group 1
KEGG pathway aur04981
Class: Organismal Systems > Digestive system
